# Cellular respiration > oxidative phosphorylation > NADH dehydrogenase complex > non-core modules > alpha subcomplex > component NDUFA6

Organism: Citrus clementina
Source: MapMan bin assignment (PLAZA 5.0)

Genes assigned to this bin (1):
- LOC18040634 (NADH dehydrogenase [ubiquinone] 1 alpha subcomplex subunit 6)

Identifier: 2.4.1.4.1.5
Parent bin: Cellular respiration > oxidative phosphorylation > NADH dehydrogenase complex > non-core modules > alpha subcomplex
